Benzoate degradation - Kaistella antarctica
KEGG pathway cant00362
Organism: Kaistella antarctica (Prokaryotes > Bacteria > Bacteroidota > Kaistella)
Derived from the reference map by orthology, which does not show that the pathway is active here.
Only part of this genome's gene assignments is listed here.
Class: Metabolism > Xenobiotics biodegradation and metabolism

Reactions:
- 3-Oxoadipyl-CoA => Succinyl-CoA + Acetyl-CoA. Succinyl-CoA + Acetyl-CoA <=> CoA + 3-Oxoadipyl-CoA (R00829, EC 2.3.1.16, 2.3.1.174). Catalysed by acetyl-CoA acyltransferase: thlA_1 (NCTC13489_00534); 3-oxoadipyl-CoA thiolase: pcaF (NCTC13489_00599).
- 3-Hydroxypimeloyl-CoA => 3-Oxopimeloyl-CoA. 3-Hydroxypimeloyl-CoA + NAD+ <=> 3-Oxopimeloyl-CoA + NADH + H+ (R05305, EC 1.1.1.35). Catalysed by 3-hydroxyacyl-CoA dehydrogenase: NCTC13489_00536.
- 3-Oxopimeloyl-CoA => Glutaryl-CoA. 3-Oxopimeloyl-CoA + CoA <=> Glutaryl-CoA + Acetyl-CoA (R05586, EC 2.3.1.16). Catalysed by acetyl-CoA acyltransferase: thlA_1.
- (S)-3-Hydroxybutanoyl-CoA => Acetoacetyl-CoA. (S)-3-Hydroxybutanoyl-CoA + NADP+ <=> Acetoacetyl-CoA + NADPH + H+ (R01976, EC 1.1.1.157). Catalysed by 3-hydroxybutyryl-CoA dehydrogenase: fadB2 (NCTC13489_00485), paaH (NCTC13489_02619).
- Acetoacetyl-CoA => Acetyl-CoA. 2 Acetyl-CoA <=> CoA + Acetoacetyl-CoA (R00238, EC 2.3.1.16, 2.3.1.9). Catalysed by acetyl-CoA C-acetyltransferase: thlA_2 (NCTC13489_00556); acetyl-CoA acyltransferase: thlA_1.
